One subsystem of EMBL GEMs Colwellia mytili KCTC 52417, a genome-scale metabolic model of Colwellia mytili KCTC 52417: 3 reactions and 1 gene.
The model file names no subsystems; reactions are grouped by the subsystem or pathway that their identifiers have in BiGG, VMH, KEGG or MetaCyc, so a group may be only a fragment of its pathway.

- CoA + 4 H+ + O-Succinylbenzoyl-CoA <=> Succinyl-CoA + Benzoyl-CoA in the cytosol. Benzoylsuccinyl-CoA thiolase, no gene assigned.
- 4 H+ + Succinyl-CoA + Benzoate <=> Succinate + Benzoyl-CoA in the cytosol. Succinyl:benzoate CoA transferase, encoded by WP_085296863.1.
- 4-Hydroxybenzoate + Succinyl-CoA <=> Succinate + 4 hydroxybenoyl CoA in the cytosol. Succinyl:4-hydroxybenzoate CoA transferase, encoded by WP_085296863.1.

Subsystem: Aromatic Compound degradation